Predicted complex CHODL-FNDC4-ND2-SLC38A12
Organism: Homo sapiens
Complex Portal accession: CPX-15552

Components:
- ND2 (NADH-ubiquinone oxidoreductase chain 2, UniProt P03891)
- SLC38A12 (Putative sodium-coupled neutral amino acid transporter 12, UniProt Q8NE00)
- FNDC4 (Fibronectin type III domain-containing protein 4, UniProt Q9H6D8)
- CHODL (Chondrolectin, UniProt Q9H9P2)

hu.MAP: huMAP3_11941.1
Evidence: machine learning method evidence used in automatic assertion (ECO:0008004)